Polypeptide chain elongation in Leptospira koniambonensis

Class: Protein biosynthesis. Proteins placed by automatic annotation (unreviewed entries).

Other members. Genes: efp (EHQ52_16965, A0A4R9J627)
